L-methionine biosynthesis via de novo pathway in Cucumis melo

Class: Amino-acid biosynthesis. Proteins placed by automatic annotation (unreviewed entries).

Sub-pathway: L-homoserine from L-aspartate
Step 1 of 3: aspartate kinase (EC 2.7.2.4). Genes: LOC103503163 (A0A1S3CP17)
  L-aspartate + ATP = 4-phospho-L-aspartate + ADP [RHEA:23776]
Step 1 of 3: aspartate kinase (EC 2.7.2.4); homoserine dehydrogenase (EC 1.1.1.3). Genes: LOC103498669 (A0A1S3CA27)
  L-aspartate + ATP = 4-phospho-L-aspartate + ADP [RHEA:23776]
  L-homoserine + NADP(+) = L-aspartate 4-semialdehyde + NADPH + H(+) [RHEA:15761]
Step 2 of 3: aspartate-semialdehyde dehydrogenase (EC 1.2.1.11). Genes: LOC103487549 (A0A1S3BAE3)
  L-aspartate 4-semialdehyde + phosphate + NADP(+) = 4-phospho-L-aspartate + NADPH + H(+) [RHEA:24284]
Step 3 of 3: homoserine dehydrogenase (EC 1.1.1.3). Genes: LOC103492461 (A0A1S3BQ42)
  L-homoserine + NADP(+) = L-aspartate 4-semialdehyde + NADPH + H(+) [RHEA:15761]

Sub-pathway: L-methionine from L-homocysteine (MetE route)
Step 1 of 1: 5-methyltetrahydropteroyltriglutamate--homocysteine S-methyltransferase (EC 2.1.1.14). Genes: LOC103486914 (A0A1S3B7N0), LOC103492431 (A0A1S3BQJ8)
  5-methyltetrahydropteroyltri-L-glutamate + L-homocysteine = tetrahydropteroyltri-L-glutamate + L-methionine [RHEA:21196]
